One subsystem of EMBL GEMs Pelobacter propionicus DSM 2379, a genome-scale metabolic model of Pelobacter propionicus DSM 2379: 19 reactions and 25 genes.
The model file names no subsystems; reactions are grouped by the subsystem or pathway that their identifiers have in BiGG, VMH, KEGG or MetaCyc, so a group may be only a fragment of its pathway.

- D-Glycerate 2-phosphate <-> H2O + Phosphoenolpyruvate in the cytosol. Enolase (EC 4.2.1.11), encoded by WP_011735545.1.
- ADP + H+ + Phosphoenolpyruvate -> ATP + Pyruvate in the cytosol. Pyruvate kinase (EC 2.7.1.40), encoded by WP_011734864.1 or WP_011735740.1.
- ATP + H2O + Pyruvate -> AMP + 2 H+ + Phosphoenolpyruvate + Phosphate in the cytosol. Phosphoenolpyruvate synthase (EC 2.7.9.2), encoded by WP_011734083.1 or WP_011736685.1.
- D-Fructose 1,6-bisphosphate <-> Dihydroxyacetone phosphate + Glyceraldehyde 3-phosphate in the cytosol. Fructose-bisphosphate aldolase (EC 4.1.2.13), encoded by WP_011737115.1 or WP_041532230.1.
- Dihydroxyacetone phosphate <-> Glyceraldehyde 3-phosphate in the cytosol. Triose-phosphate isomerase (EC 5.3.1.1), encoded by WP_011735585.1.
- D-Fructose 6-phosphate <-> Dihydroxyacetone + Glyceraldehyde 3-phosphate in the cytosol. Fructose 6-phosphate aldolase (EC 4.1.2), no gene assigned.
- Glyceraldehyde 3-phosphate + Nicotinamide adenine dinucleotide + Phosphate <-> 3-Phospho-D-glyceroyl phosphate + H+ + Nicotinamide adenine dinucleotide - reduced in the cytosol. Glyceraldehyde-3-phosphate dehydrogenase (EC 1.2.1.59), encoded by WP_011734291.1 or WP_011735583.1 or WP_011735603.1.
- 3-Phospho-D-glycerate + ATP <-> 3-Phospho-D-glyceroyl phosphate + ADP in the cytosol. Phosphoglycerate kinase (EC 2.7.2.3), encoded by WP_011735584.1.
- D-Fructose 1,6-bisphosphate + H2O -> D-Fructose 6-phosphate + Phosphate in the cytosol. Fructose-bisphosphatase (EC 3.1.3.11), encoded by WP_011735665.1.
- D-Glucose 6-phosphate <-> D-Fructose 6-phosphate in the cytosol. Glucose-6-phosphate isomerase (EC 5.3.1.9), encoded by WP_011735281.1.
- Nicotinamide adenine dinucleotide + Dihydrolipolprotein -> H+ + Nicotinamide adenine dinucleotide - reduced + Lipoylprotein in the cytosol. Glycine-cleavage complex (EC 1.8.1.4), encoded by WP_011734960.1.
- ATP + D-Glucose -> ADP + D-Glucose 6-phosphate + H+ in the cytosol. Hexokinase (D-glucose:ATP) (EC 2.7.1.2), encoded by WP_011734593.1.
- GTP + Oxaloacetate -> CO2 + GDP + Phosphoenolpyruvate in the cytosol. PEPCK re (EC 4.1.1.32), encoded by WP_011737407.1.
- D-Glycerate 2-phosphate <-> 3-Phospho-D-glycerate in the cytosol. Phosphoglycerate mutase (EC 5.4.2.12), encoded by WP_011734718.1 or WP_011737415.1.
- Glycogen -> Branching glycogen in the cytosol. 1,4-alpha-glucan branching enzyme (glycogen -> bglycogen) (EC 2.4.1.18), no gene assigned.
- Branching glycogen + Phosphate -> D-Glucose 1-phosphate in the cytosol. Glycogen phosphorylase (EC 2.4.1.1), encoded by WP_011734363.1.
- ATP + D-Glucose 1-phosphate + H+ -> ADPglucose + Diphosphate in the cytosol. Glucose-1-phosphate adenylyltransferase (EC 2.7.7.27), encoded by WP_049759835.1.
- ADPglucose -> ADP + Glycogen + H+ in the cytosol. Glycogen synthase (ADPGlc) (EC 2.4.1.21), encoded by WP_011734241.1 or WP_011736324.1.
- Glycogen + Phosphate -> D-Glucose 1-phosphate in the cytosol. Glycogen phosphorylase, encoded by WP_011734363.1 or WP_011736108.1 or WP_011737224.1.

Subsystem: Glycolysis / Gluconeogenesis